Organism: Manihot esculenta
Source: MapMan bin assignment (MapMan store resource 540)

Transcript stability factor (1):
LOC110600027

Transcript stability factor (1):
LOC110626101

MapMan bin: RNA processing > organelle machinery > RNA homeostasis > mitochondrial mRNA stabilisation
Identifier: 16.6.3.2
Parent bin: RNA processing > organelle machinery > RNA homeostasis
Child terms with annotated genes: RNA processing > organelle machinery > RNA homeostasis > mitochondrial mRNA stabilisation > transcript stability factor (MTSF1) (1); RNA processing > organelle machinery > RNA homeostasis > mitochondrial mRNA stabilisation > transcript stability factor (MTSF2) (1)
